Proto-oncogene tyrosine-protein kinase Src (Neuronal proto-oncogene tyrosine-protein kinase Src, Src, UniProt Q2M4I4)

Organism: Mus musculus
EC: 2.7.10.2

Function
Non-receptor protein tyrosine kinase which is activated following engagement of many different classes of cellular receptors including immune response receptors, integrins and other adhesion receptors, receptor protein tyrosine kinases, G protein-coupled receptors as well as cytokine receptors. Participates in signaling pathways that control a diverse spectrum of biological activities including gene transcription, immune response, cell adhesion, cell cycle progression, apoptosis, migration, and transformation. Due to functional redundancy between members of the SRC kinase family, identification of the specific role of each SRC kinase is very difficult. SRC appears to be one of the primary kinases activated following engagement of receptors and plays a role in the activation of other protein tyrosine kinase (PTK) families. Receptor clustering or dimerization leads to recruitment of SRC to the receptor complexes where it phosphorylates the tyrosine residues within the receptor cytoplasmic domains. Plays an important role in the regulation of cytoskeletal organization through phosphorylation of specific substrates such as AFAP1. Phosphorylation of AFAP1 allows the SRC SH2 domain to bind AFAP1 and to localize to actin filaments. Cytoskeletal reorganization is also controlled through the phosphorylation of cortactin (CTTN) (Probable). When cells adhere via focal adhesions to the extracellular matrix, signals are transmitted by integrins into the cell resulting in tyrosine phosphorylation of a number of focal adhesion proteins, including PTK2/FAK1 and paxillin (PXN) (By similarity). In addition to phosphorylating focal adhesion proteins, SRC is also active at the sites of cell-cell contact adherens junctions and phosphorylates substrates such as beta-catenin (CTNNB1), delta-catenin (CTNND1), and plakoglobin (JUP). Another type of cell-cell junction, the gap junction, is also a target for SRC, which phosphorylates connexin-43 (GJA1). SRC is implicated in regulation of pre-mRNA-processing and phosphorylates RNA-binding proteins such as KHDRBS1 (Probable). Also plays a role in PDGF-mediated tyrosine phosphorylation of both STAT1 and STAT3, leading to increased DNA binding activity of these transcription factors (PubMed:9344858). Involved in the RAS pathway through phosphorylation of RASA1 and RASGRF1. Plays a role in EGF-mediated calcium-activated chloride channel activation (By similarity). Required for epidermal growth factor receptor (EGFR) internalization through phosphorylation of clathrin heavy chain (CLTC and CLTCL1) at 'Tyr-1477'. Involved in beta-arrestin (ARRB1 and ARRB2) desensitization through phosphorylation and activation of GRK2, leading to beta-arrestin phosphorylation and internalization. Has a critical role in the stimulation of the CDK20/MAPK3 mitogen-activated protein kinase cascade by epidermal growth factor (Probable). Might be involved not only in mediating the transduction of mitogenic signals at the level of the plasma membrane but also in controlling progression through the cell cycle via interaction with regulatory proteins in the nucleus (By similarity). Plays an important role in osteoclastic bone resorption in conjunction with PTK2B/PYK2. Both the formation of a SRC-PTK2B/PYK2 complex and SRC kinase activity are necessary for this function. Recruited to activated integrins by PTK2B/PYK2, thereby phosphorylating CBL, which in turn induces the activation and recruitment of phosphatidylinositol 3-kinase to the cell membrane in a signaling pathway that is critical for osteoclast function (PubMed:14739300). Promotes energy production in osteoclasts by activating mitochondrial cytochrome C oxidase (PubMed:12615910). Phosphorylates DDR2 on tyrosine residues, thereby promoting its subsequent autophosphorylation. Phosphorylates RUNX3 and COX2 on tyrosine residues, TNK2 on 'Tyr-284' and CBL on 'Tyr-738'. Enhances DDX58/RIG-I-elicited antiviral signaling. Phosphorylates PDPK1 at 'Tyr-9', 'Tyr-373' and 'Tyr-376'. Phosphorylates BCAR1 at 'Tyr-226'. Phosphorylates CBLC at multiple tyrosine residues, phosphorylation at 'Tyr-341' activates CBLC E3 activity. Involved in anchorage-independent cell growth (By similarity). Required for podosome formation (PubMed:21525037).

Regulation
Proto-oncogene tyrosine-protein kinase Src activates (+) Cell division control protein 42 homolog